Toll Like Receptor 2 (TLR2) Cascade

Organism: Danio rerio
Source: Reactome R-DRE-181438; GO: toll-like receptor 2 signaling pathway (GO:0034134)

Inferred computationally, by protein orthology, from the curated human pathway; names of forms and residue numbers follow that pathway's proteins.

Evidence (PubMed): 10820283

Part of: Toll-like Receptor Cascades
Contains the pathways:
- Toll Like Receptor TLR1:TLR2 Cascade
- Toll Like Receptor TLR6:TLR2 Cascade

Participating genes (sub-pathways included) (64): A0A0N4SUD2, A0A0R4IJE4, A0A0R4IN79, A0A8N7T7L4, E7EYZ1, E7F4Y9, F1QDJ2, F1QIZ9, atf1, casp10, chuk, creb1b, cul1a, dusp3a, dusp4, dusp6, dusp7, fosab, ikbip, ikbkb, ikbkg, irak1, jun, map2k4a, map2k6, map2k7, map3k7, mapk1, mapk11, mapk14a, mapk14b, mapk3, mapk7, mapk8b, mapk9, mapkapk2a, mapkapk3, n4bp1, nlrx1, nod2, pafah1b1a, peli1b, peli2, peli3, ppp2caa, ppp2cb, ppp2r1ba, ppp2r1bb, ppp2r5d, ripk2, rps27a, rps6ka2, rps6ka3a, rps6ka5, skp1, tab2, tab3, traf6, uba52, ubc, ube2na, ube2nb, ube2v1, vrk3